GDP-L-fucose biosynthesis via de novo pathway in Kocuria rhizophila DC2201

Class: Nucleotide-sugar biosynthesis. Proteins placed by automatic annotation (unreviewed entries).

Sub-pathway: GDP-L-fucose from GDP-alpha-D-mannose
Step 2 of 2: GDP-L-fucose synthase (EC 1.1.1.271). Genes: fcl (KRH_20470, B2GH28)
  GDP-beta-L-fucose + NADP(+) = GDP-4-dehydro-alpha-D-rhamnose + NADPH + H(+) [RHEA:18885]
